ORGLA07G0057000 targets (part 5 of 5)
Oryza glaberrima, PlantRegMap

Method: promoter motif matches that lie in conserved elements or pass the FunTFBS conservation filter

Targets with a motif in a conserved element, continued:
ORGLA06G0211700, ORGLA06G0212300, ORGLA06G0212400, ORGLA06G0213800, ORGLA06G0216800, ORGLA06G0218200, ORGLA06G0218700, ORGLA06G0219400, ORGLA06G0219800, ORGLA06G0220500, ORGLA06G0220700, ORGLA06G0221200, ORGLA06G0221800, ORGLA06G0222100, ORGLA06G0222500, ORGLA06G0223200, ORGLA06G0223400, ORGLA06G0223700, ORGLA06G0223900, ORGLA06G0225200, ORGLA06G0225900, ORGLA06G0226500, ORGLA06G0226900, ORGLA06G0227400, ORGLA06G0227600,
ORGLA06G0228500, ORGLA06G0228700, ORGLA06G0228900, ORGLA06G0229000, ORGLA06G0229500, ORGLA06G0230200, ORGLA06G0230300, ORGLA06G0230400, ORGLA06G0230600, ORGLA06G0231000, ORGLA06G0231100, ORGLA06G0231500, ORGLA06G0231600, ORGLA06G0231700, ORGLA06G0232000, ORGLA06G0232400, ORGLA06G0233300, ORGLA06G0235000, ORGLA06G0235400, ORGLA06G0235500, ORGLA06G0236000, ORGLA06G0236100, ORGLA06G0237400, ORGLA06G0237700, ORGLA06G0238200,
ORGLA06G0238500, ORGLA06G0240700, ORGLA06G0240900, ORGLA06G0243700, ORGLA06G0244800, ORGLA06G0246300, ORGLA06G0247800, ORGLA06G0248600, ORGLA06G0250500, ORGLA06G0255200, ORGLA06G0256200, ORGLA06G0264000, ORGLA06G0265800, ORGLA06G0272700, ORGLA06G0276200, ORGLA06G0278000, ORGLA06G0278800, ORGLA06G0282200, ORGLA06G0282300, ORGLA06G0283200, ORGLA06G0286600, ORGLA06G0286700, ORGLA06G0287400, ORGLA06G0288000, ORGLA06G0288200,
ORGLA06G0288500, ORGLA06G0288900, ORGLA06G0292100, ORGLA06G0292200, ORGLA06G0292400, ORGLA06G0293000, ORGLA06G0293800, ORGLA06G0297000, ORGLA06G0298300, ORGLA07G0001200, ORGLA07G0001300, ORGLA07G0001800, ORGLA07G0002600, ORGLA07G0004100, ORGLA07G0004600, ORGLA07G0004700, ORGLA07G0005700, ORGLA07G0006900, ORGLA07G0008400, ORGLA07G0008500, ORGLA07G0008600, ORGLA07G0008800, ORGLA07G0009900, ORGLA07G0011900, ORGLA07G0012200,
ORGLA07G0013300, ORGLA07G0015100, ORGLA07G0015200, ORGLA07G0015700, ORGLA07G0015900, ORGLA07G0016300, ORGLA07G0016600, ORGLA07G0017100, ORGLA07G0017300, ORGLA07G0020100, ORGLA07G0020400, ORGLA07G0021000, ORGLA07G0022400, ORGLA07G0026400, ORGLA07G0029800, ORGLA07G0030200, ORGLA07G0030700, ORGLA07G0030800, ORGLA07G0031700, ORGLA07G0032200, ORGLA07G0032300, ORGLA07G0033200, ORGLA07G0033300, ORGLA07G0033500, ORGLA07G0033800,
ORGLA07G0034300, ORGLA07G0034600, ORGLA07G0036700, ORGLA07G0037000, ORGLA07G0038200, ORGLA07G0040000, ORGLA07G0040200, ORGLA07G0040500, ORGLA07G0041400, ORGLA07G0041600, ORGLA07G0042100, ORGLA07G0042200, ORGLA07G0042600, ORGLA07G0042700, ORGLA07G0042800, ORGLA07G0044000, ORGLA07G0045900, ORGLA07G0047800, ORGLA07G0050600, ORGLA07G0050800, ORGLA07G0051700, ORGLA07G0051900, ORGLA07G0053800, ORGLA07G0054800, ORGLA07G0057400,
ORGLA07G0058100, ORGLA07G0059900, ORGLA07G0062500, ORGLA07G0062700, ORGLA07G0063000, ORGLA07G0064200, ORGLA07G0066400, ORGLA07G0066600, ORGLA07G0071200, ORGLA07G0072800, ORGLA07G0073400, ORGLA07G0073500, ORGLA07G0074100, ORGLA07G0074300, ORGLA07G0074800, ORGLA07G0075000, ORGLA07G0075700, ORGLA07G0078100, ORGLA07G0079200, ORGLA07G0080300, ORGLA07G0086200, ORGLA07G0092900, ORGLA07G0093400, ORGLA07G0093700, ORGLA07G0094200,
ORGLA07G0095700, ORGLA07G0096000, ORGLA07G0096500, ORGLA07G0096800, ORGLA07G0098200, ORGLA07G0099100, ORGLA07G0099400, ORGLA07G0099700, ORGLA07G0100200, ORGLA07G0100400, ORGLA07G0101200, ORGLA07G0101300, ORGLA07G0103400, ORGLA07G0104200, ORGLA07G0109800, ORGLA07G0110400, ORGLA07G0110600, ORGLA07G0111700, ORGLA07G0112400, ORGLA07G0113600, ORGLA07G0115500, ORGLA07G0115700, ORGLA07G0116300, ORGLA07G0117000, ORGLA07G0117100,
ORGLA07G0117600, ORGLA07G0118300, ORGLA07G0118900, ORGLA07G0120000, ORGLA07G0122300, ORGLA07G0123500, ORGLA07G0126200, ORGLA07G0127200, ORGLA07G0128300, ORGLA07G0130100, ORGLA07G0130200, ORGLA07G0130300, ORGLA07G0130400, ORGLA07G0130600, ORGLA07G0131300, ORGLA07G0131400, ORGLA07G0132500, ORGLA07G0132900, ORGLA07G0135900, ORGLA07G0136000, ORGLA07G0136100, ORGLA07G0137100, ORGLA07G0138300, ORGLA07G0141000, ORGLA07G0141100,
ORGLA07G0141200, ORGLA07G0142200, ORGLA07G0142300, ORGLA07G0142900, ORGLA07G0143200, ORGLA07G0143900, ORGLA07G0144400, ORGLA07G0145300, ORGLA07G0145800, ORGLA07G0147400, ORGLA07G0147500, ORGLA07G0148500, ORGLA07G0148600, ORGLA07G0148900, ORGLA07G0149200, ORGLA07G0149400, ORGLA07G0149800, ORGLA07G0150100, ORGLA07G0151100, ORGLA07G0151400, ORGLA07G0151600, ORGLA07G0151900, ORGLA07G0152200, ORGLA07G0152700, ORGLA07G0153200,
ORGLA07G0153300, ORGLA07G0153500, ORGLA07G0153600, ORGLA07G0154200, ORGLA07G0154600, ORGLA07G0154900, ORGLA07G0156400, ORGLA07G0157000, ORGLA07G0158200, ORGLA07G0158700, ORGLA07G0160000, ORGLA07G0162300, ORGLA07G0162400, ORGLA07G0163800, ORGLA07G0164700, ORGLA07G0165500, ORGLA07G0166200, ORGLA07G0166400, ORGLA07G0166600, ORGLA07G0166700, ORGLA07G0166800, ORGLA07G0167400, ORGLA07G0167500, ORGLA07G0167600, ORGLA07G0168600,
ORGLA07G0168900, ORGLA07G0169000, ORGLA07G0170400, ORGLA07G0171900, ORGLA07G0172400, ORGLA07G0173500, ORGLA07G0174100, ORGLA07G0174300, ORGLA07G0175500, ORGLA07G0175600, ORGLA07G0176000, ORGLA07G0176100, ORGLA07G0177900, ORGLA07G0178200, ORGLA07G0178400, ORGLA07G0179200, ORGLA07G0179300, ORGLA07G0179500, ORGLA07G0179600, ORGLA07G0180800, ORGLA07G0181200, ORGLA07G0181500, ORGLA07G0181900, ORGLA07G0182200, ORGLA07G0182400,
ORGLA07G0183300, ORGLA07G0185100, ORGLA07G0186000, ORGLA07G0186200, ORGLA07G0186400, ORGLA07G0187300, ORGLA07G0189100, ORGLA07G0189600, ORGLA07G0189900, ORGLA07G0191600, ORGLA07G0191900, ORGLA07G0192300, ORGLA07G0192400, ORGLA07G0193100, ORGLA07G0193400, ORGLA07G0194200, ORGLA07G0194400, ORGLA07G0195000, ORGLA07G0195300, ORGLA07G0195400, ORGLA07G0196100, ORGLA07G0196200, ORGLA07G0196600, ORGLA07G0196700, ORGLA07G0196900,
ORGLA07G0197100, ORGLA07G0197200, ORGLA07G0197900, ORGLA07G0200600, ORGLA07G0201500, ORGLA07G0201600, ORGLA07G0201900, ORGLA07G0203400, ORGLA07G0203800, ORGLA07G0204900, ORGLA07G0205000, ORGLA07G0206400, ORGLA07G0206500, ORGLA07G0207500, ORGLA07G0207700, ORGLA07G0209400, ORGLA07G0209500, ORGLA07G0209600, ORGLA07G0209900, ORGLA07G0210000, ORGLA07G0210300, ORGLA07G0210600, ORGLA07G0210800, ORGLA07G0211000, ORGLA07G0212100,
ORGLA07G0213800, ORGLA07G0214900, ORGLA07G0216400, ORGLA07G0216500, ORGLA07G0216700, ORGLA07G0216800, ORGLA07G0216900, ORGLA07G0217200, ORGLA07G0217300, ORGLA07G0217400, ORGLA07G0220200, ORGLA07G0222900, ORGLA07G0223200, ORGLA07G0227700, ORGLA07G0229500, ORGLA07G0231300, ORGLA07G0231700, ORGLA07G0236600, ORGLA07G0236900, ORGLA07G0237700, ORGLA07G0238800, ORGLA07G0242800, ORGLA07G0243900, ORGLA07G0244400, ORGLA07G0244900,
ORGLA07G0245000, ORGLA07G0245200, ORGLA07G0245300, ORGLA07G0245500, ORGLA07G0245800, ORGLA07G0245900, ORGLA07G0246300, ORGLA07G0246500, ORGLA07G0249400, ORGLA07G0249600, ORGLA07G0250000, ORGLA07G0250300, ORGLA07G0251000, ORGLA07G0251400, ORGLA07G0253200, ORGLA07G0253700, ORGLA07G0254100, ORGLA07G0254200, ORGLA07G0254700, ORGLA07G0254800, ORGLA07G0256600, ORGLA07G0257200, ORGLA07G0257400, ORGLA07G0258300, ORGLA07G0259000,
ORGLA07G0259300, ORGLA07G0259500, ORGLA07G0259600, ORGLA07G0260100, ORGLA07G0260600, ORGLA07G0262700, ORGLA07G0263900, ORGLA07G0264500, ORGLA07G0265800, ORGLA07G0266100, ORGLA07G0266300, ORGLA07G0266600, ORGLA07G0266900, ORGLA07G0267000, ORGLA08G0000200, ORGLA08G0000300, ORGLA08G0000400, ORGLA08G0000500, ORGLA08G0001200, ORGLA08G0002900, ORGLA08G0003100, ORGLA08G0003300, ORGLA08G0003700, ORGLA08G0003800, ORGLA08G0004200,
ORGLA08G0005200, ORGLA08G0005300, ORGLA08G0005400, ORGLA08G0005500, ORGLA08G0005800, ORGLA08G0005900, ORGLA08G0006000, ORGLA08G0006300, ORGLA08G0006700, ORGLA08G0006800, ORGLA08G0007000, ORGLA08G0007700, ORGLA08G0008600, ORGLA08G0010800, ORGLA08G0010900, ORGLA08G0011200, ORGLA08G0012100, ORGLA08G0012200, ORGLA08G0012400, ORGLA08G0014000, ORGLA08G0014500, ORGLA08G0015100, ORGLA08G0019500, ORGLA08G0019700, ORGLA08G0020200,
ORGLA08G0022000, ORGLA08G0022700, ORGLA08G0023600, ORGLA08G0024000, ORGLA08G0025400, ORGLA08G0025700, ORGLA08G0026200, ORGLA08G0026900, ORGLA08G0027200, ORGLA08G0027300, ORGLA08G0027500, ORGLA08G0027900, ORGLA08G0028400, ORGLA08G0028900, ORGLA08G0029700, ORGLA08G0029800, ORGLA08G0030000, ORGLA08G0030500, ORGLA08G0031200, ORGLA08G0031900, ORGLA08G0032000, ORGLA08G0032300, ORGLA08G0032600, ORGLA08G0033100, ORGLA08G0034700,
ORGLA08G0036600, ORGLA08G0037200, ORGLA08G0040200, ORGLA08G0040300, ORGLA08G0040900, ORGLA08G0041000, ORGLA08G0041300, ORGLA08G0041600, ORGLA08G0041900, ORGLA08G0042400, ORGLA08G0042500, ORGLA08G0044500, ORGLA08G0045000, ORGLA08G0046800, ORGLA08G0047200, ORGLA08G0050300, ORGLA08G0054100, ORGLA08G0054700, ORGLA08G0057000, ORGLA08G0057300, ORGLA08G0059400, ORGLA08G0060200, ORGLA08G0061200, ORGLA08G0063400, ORGLA08G0063900,
ORGLA08G0064600, ORGLA08G0064700, ORGLA08G0064900, ORGLA08G0066600, ORGLA08G0066800, ORGLA08G0066900, ORGLA08G0067100, ORGLA08G0068500, ORGLA08G0070200, ORGLA08G0071700, ORGLA08G0072700, ORGLA08G0073000, ORGLA08G0073500, ORGLA08G0075000, ORGLA08G0075300, ORGLA08G0075900, ORGLA08G0076300, ORGLA08G0079100, ORGLA08G0079500, ORGLA08G0081500, ORGLA08G0082400, ORGLA08G0083000, ORGLA08G0087600, ORGLA08G0088800, ORGLA08G0090600,
ORGLA08G0091300, ORGLA08G0091600, ORGLA08G0092100, ORGLA08G0092500, ORGLA08G0093200, ORGLA08G0093900, ORGLA08G0094600, ORGLA08G0097700, ORGLA08G0098600, ORGLA08G0100400, ORGLA08G0101300, ORGLA08G0101700, ORGLA08G0101800, ORGLA08G0103000, ORGLA08G0104700, ORGLA08G0106600, ORGLA08G0107800, ORGLA08G0107900, ORGLA08G0109300, ORGLA08G0111900, ORGLA08G0112000, ORGLA08G0112700, ORGLA08G0113500, ORGLA08G0113600, ORGLA08G0113700,
ORGLA08G0114500, ORGLA08G0114800, ORGLA08G0118100, ORGLA08G0118400, ORGLA08G0118500, ORGLA08G0118800, ORGLA08G0118900, ORGLA08G0120200, ORGLA08G0122300, ORGLA08G0122400, ORGLA08G0122500, ORGLA08G0123400, ORGLA08G0123900, ORGLA08G0124600, ORGLA08G0125300, ORGLA08G0125800, ORGLA08G0126800, ORGLA08G0127000, ORGLA08G0127600, ORGLA08G0128600, ORGLA08G0130500, ORGLA08G0130700, ORGLA08G0132000, ORGLA08G0132700, ORGLA08G0133200,
ORGLA08G0134400, ORGLA08G0134900, ORGLA08G0135500, ORGLA08G0135800, ORGLA08G0136500, ORGLA08G0138000, ORGLA08G0140500, ORGLA08G0140700, ORGLA08G0141000, ORGLA08G0141100, ORGLA08G0141300, ORGLA08G0142700, ORGLA08G0143700, ORGLA08G0144300, ORGLA08G0144600, ORGLA08G0144700, ORGLA08G0145800, ORGLA08G0145900, ORGLA08G0146800, ORGLA08G0148500, ORGLA08G0149300, ORGLA08G0149400, ORGLA08G0150100, ORGLA08G0151700, ORGLA08G0153700,
ORGLA08G0153800, ORGLA08G0154100, ORGLA08G0154500, ORGLA08G0154700, ORGLA08G0155600, ORGLA08G0156700, ORGLA08G0157100, ORGLA08G0157300, ORGLA08G0157400, ORGLA08G0157900, ORGLA08G0158700, ORGLA08G0158900, ORGLA08G0159000, ORGLA08G0159500, ORGLA08G0160400, ORGLA08G0160900, ORGLA08G0161200, ORGLA08G0161600, ORGLA08G0161800, ORGLA08G0162000, ORGLA08G0162800, ORGLA08G0163900, ORGLA08G0164400, ORGLA08G0164500, ORGLA08G0164700,
ORGLA08G0165000, ORGLA08G0167900, ORGLA08G0168000, ORGLA08G0168300, ORGLA08G0168500, ORGLA08G0170600, ORGLA08G0171100, ORGLA08G0173200, ORGLA08G0173700, ORGLA08G0174800, ORGLA08G0175800, ORGLA08G0176900, ORGLA08G0177200, ORGLA08G0177900, ORGLA08G0178000, ORGLA08G0178200, ORGLA08G0178300, ORGLA08G0178700, ORGLA08G0178800, ORGLA08G0178900, ORGLA08G0179200, ORGLA08G0179900, ORGLA08G0181400, ORGLA08G0181600, ORGLA08G0181700,
ORGLA08G0183000, ORGLA08G0183900, ORGLA08G0184100, ORGLA08G0184200, ORGLA08G0184800, ORGLA08G0187100, ORGLA08G0187300, ORGLA08G0187700, ORGLA08G0188100, ORGLA08G0189500, ORGLA08G0189700, ORGLA08G0190800, ORGLA08G0191200, ORGLA08G0191600, ORGLA08G0192600, ORGLA08G0192800, ORGLA08G0192900, ORGLA08G0195500, ORGLA08G0197200, ORGLA08G0199700, ORGLA08G0199900, ORGLA08G0200500, ORGLA08G0201800, ORGLA08G0201900, ORGLA08G0203100,
ORGLA08G0208900, ORGLA08G0211200, ORGLA08G0211300, ORGLA08G0212600, ORGLA08G0212700, ORGLA08G0215200, ORGLA08G0215300, ORGLA08G0216000, ORGLA08G0216200, ORGLA08G0217000, ORGLA08G0217800, ORGLA08G0218300, ORGLA08G0218900, ORGLA08G0219000, ORGLA08G0219300, ORGLA08G0219900, ORGLA08G0220200, ORGLA08G0220300, ORGLA08G0221200, ORGLA08G0222100, ORGLA08G0224700, ORGLA08G0225500, ORGLA08G0225800, ORGLA08G0227000, ORGLA08G0227400,
ORGLA08G0229600, ORGLA08G0230100, ORGLA08G0230800, ORGLA08G0231100, ORGLA08G0231300, ORGLA08G0231900, ORGLA08G0232100, ORGLA08G0232200, ORGLA08G0232300, ORGLA08G0234400, ORGLA08G0234800, ORGLA08G0235200, ORGLA08G0236000, ORGLA08G0236400, ORGLA09G0001400, ORGLA09G0001600, ORGLA09G0001900, ORGLA09G0003700, ORGLA09G0004000, ORGLA09G0008700, ORGLA09G0010800, ORGLA09G0013000, ORGLA09G0013100, ORGLA09G0013300, ORGLA09G0014400,
ORGLA09G0016600, ORGLA09G0016900, ORGLA09G0017600, ORGLA09G0020200, ORGLA09G0022500, ORGLA09G0023400, ORGLA09G0027000, ORGLA09G0027800, ORGLA09G0028300, ORGLA09G0030500, ORGLA09G0032400, ORGLA09G0033300, ORGLA09G0033900, ORGLA09G0034600, ORGLA09G0034700, ORGLA09G0035300, ORGLA09G0035800, ORGLA09G0041200, ORGLA09G0041700, ORGLA09G0042800, ORGLA09G0044000, ORGLA09G0047300, ORGLA09G0047500, ORGLA09G0048100, ORGLA09G0048600,
ORGLA09G0053200, ORGLA09G0054300, ORGLA09G0054900, ORGLA09G0055700, ORGLA09G0055800, ORGLA09G0055900, ORGLA09G0057600, ORGLA09G0057700, ORGLA09G0058400, ORGLA09G0058500, ORGLA09G0059100, ORGLA09G0059300, ORGLA09G0059500, ORGLA09G0060000, ORGLA09G0060600, ORGLA09G0062500, ORGLA09G0063600, ORGLA09G0064000, ORGLA09G0064300, ORGLA09G0065400, ORGLA09G0068000, ORGLA09G0068100, ORGLA09G0068400, ORGLA09G0068700, ORGLA09G0069200,
ORGLA09G0071400, ORGLA09G0074500, ORGLA09G0074600, ORGLA09G0075900, ORGLA09G0076200, ORGLA09G0076300, ORGLA09G0077400, ORGLA09G0077700, ORGLA09G0078000, ORGLA09G0078100, ORGLA09G0078200, ORGLA09G0079300, ORGLA09G0080200, ORGLA09G0084600, ORGLA09G0085100, ORGLA09G0085400, ORGLA09G0085500, ORGLA09G0087400, ORGLA09G0087600, ORGLA09G0087900, ORGLA09G0088000, ORGLA09G0088300, ORGLA09G0089300, ORGLA09G0089500, ORGLA09G0089700,
ORGLA09G0091100, ORGLA09G0091200, ORGLA09G0092200, ORGLA09G0094800, ORGLA09G0095100, ORGLA09G0095500, ORGLA09G0095600, ORGLA09G0096400, ORGLA09G0097200, ORGLA09G0098200, ORGLA09G0098500, ORGLA09G0098600, ORGLA09G0099400, ORGLA09G0099500, ORGLA09G0100400, ORGLA09G0100500, ORGLA09G0100600, ORGLA09G0101200, ORGLA09G0101600, ORGLA09G0102200, ORGLA09G0102600, ORGLA09G0104400, ORGLA09G0104500, ORGLA09G0105200, ORGLA09G0106200,
ORGLA09G0106300, ORGLA09G0106400, ORGLA09G0107000, ORGLA09G0108100, ORGLA09G0108300, ORGLA09G0108600, ORGLA09G0108700, ORGLA09G0109200, ORGLA09G0110000, ORGLA09G0110200, ORGLA09G0112000, ORGLA09G0113100, ORGLA09G0113400, ORGLA09G0114600, ORGLA09G0115100, ORGLA09G0115200, ORGLA09G0115800, ORGLA09G0116000, ORGLA09G0116700, ORGLA09G0117000, ORGLA09G0117300, ORGLA09G0118200, ORGLA09G0118300, ORGLA09G0118900, ORGLA09G0119600,
ORGLA09G0119900, ORGLA09G0120300, ORGLA09G0121000, ORGLA09G0123700, ORGLA09G0124200, ORGLA09G0124700, ORGLA09G0125000, ORGLA09G0125900, ORGLA09G0126200, ORGLA09G0126500, ORGLA09G0127300, ORGLA09G0127500, ORGLA09G0128500, ORGLA09G0128900, ORGLA09G0129200, ORGLA09G0129600, ORGLA09G0130100, ORGLA09G0130300, ORGLA09G0131200, ORGLA09G0131300, ORGLA09G0131400, ORGLA09G0132000, ORGLA09G0132500, ORGLA09G0132700, ORGLA09G0132900,
ORGLA09G0133000, ORGLA09G0133800, ORGLA09G0133900, ORGLA09G0134200, ORGLA09G0134500, ORGLA09G0135700, ORGLA09G0135800, ORGLA09G0136000, ORGLA09G0136100, ORGLA09G0136600, ORGLA09G0136900, ORGLA09G0137000, ORGLA09G0138300, ORGLA09G0138400, ORGLA09G0138500, ORGLA09G0139200, ORGLA09G0140000, ORGLA09G0140600, ORGLA09G0141000, ORGLA09G0141600, ORGLA09G0142100, ORGLA09G0142300, ORGLA09G0143100, ORGLA09G0143300, ORGLA09G0143700,
ORGLA09G0143900, ORGLA09G0144700, ORGLA09G0147800, ORGLA09G0148300, ORGLA09G0148800, ORGLA09G0149200, ORGLA09G0149300, ORGLA09G0150500, ORGLA09G0151900, ORGLA09G0152800, ORGLA09G0153500, ORGLA09G0153800, ORGLA09G0154100, ORGLA09G0154300, ORGLA09G0155400, ORGLA09G0155700, ORGLA09G0156000, ORGLA09G0156500, ORGLA09G0157500, ORGLA09G0157600, ORGLA09G0157700, ORGLA09G0158000, ORGLA09G0158100, ORGLA09G0158200, ORGLA09G0159900,
ORGLA09G0161200, ORGLA09G0161800, ORGLA09G0162300, ORGLA09G0162800, ORGLA09G0163500, ORGLA09G0163600, ORGLA09G0165200, ORGLA09G0165800, ORGLA09G0166300, ORGLA09G0166700, ORGLA09G0167900, ORGLA09G0169600, ORGLA09G0170300, ORGLA09G0170900, ORGLA09G0172000, ORGLA09G0173700, ORGLA09G0176400, ORGLA09G0176800, ORGLA09G0180600, ORGLA09G0180700, ORGLA09G0181600, ORGLA09G0182800, ORGLA09G0184200, ORGLA09G0184300, ORGLA10G0000300,
ORGLA10G0000600, ORGLA10G0001700, ORGLA10G0002000, ORGLA10G0004500, ORGLA10G0006600, ORGLA10G0008600, ORGLA10G0009100, ORGLA10G0011900, ORGLA10G0014700, ORGLA10G0021800, ORGLA10G0022300, ORGLA10G0023100, ORGLA10G0023900, ORGLA10G0025600, ORGLA10G0028200, ORGLA10G0030000, ORGLA10G0030100, ORGLA10G0030300, ORGLA10G0033200, ORGLA10G0033300, ORGLA10G0033400, ORGLA10G0035000, ORGLA10G0037300, ORGLA10G0040000, ORGLA10G0040400,
ORGLA10G0041900, ORGLA10G0042400, ORGLA10G0044900, ORGLA10G0046400, ORGLA10G0047300, ORGLA10G0047500, ORGLA10G0048600, ORGLA10G0049500, ORGLA10G0052300, ORGLA10G0052400, ORGLA10G0054100, ORGLA10G0055400, ORGLA10G0055600, ORGLA10G0057700, ORGLA10G0064800, ORGLA10G0067100, ORGLA10G0068300, ORGLA10G0070200, ORGLA10G0072100, ORGLA10G0072700, ORGLA10G0072800, ORGLA10G0072900, ORGLA10G0073700, ORGLA10G0078100, ORGLA10G0079900,
ORGLA10G0080500, ORGLA10G0081500, ORGLA10G0081900, ORGLA10G0082800, ORGLA10G0083000, ORGLA10G0083100, ORGLA10G0083900, ORGLA10G0085300, ORGLA10G0086200, ORGLA10G0087400, ORGLA10G0088000, ORGLA10G0088100, ORGLA10G0097900, ORGLA10G0098100, ORGLA10G0098500, ORGLA10G0099300, ORGLA10G0100500, ORGLA10G0102300, ORGLA10G0102700, ORGLA10G0107100, ORGLA10G0107300, ORGLA10G0107400, ORGLA10G0108100, ORGLA10G0110400, ORGLA10G0112400,
ORGLA10G0112600, ORGLA10G0113000, ORGLA10G0113300, ORGLA10G0113400, ORGLA10G0113500, ORGLA10G0114100, ORGLA10G0114300, ORGLA10G0114800, ORGLA10G0115700, ORGLA10G0116600, ORGLA10G0117400, ORGLA10G0119000, ORGLA10G0119800, ORGLA10G0120100, ORGLA10G0120200, ORGLA10G0121900, ORGLA10G0124100, ORGLA10G0124800, ORGLA10G0125100, ORGLA10G0126300, ORGLA10G0126400, ORGLA10G0127300, ORGLA10G0127500, ORGLA10G0127800, ORGLA10G0128300,
ORGLA10G0128800, ORGLA10G0129900, ORGLA10G0130000, ORGLA10G0130100, ORGLA10G0130200, ORGLA10G0131000, ORGLA10G0131100, ORGLA10G0131400, ORGLA10G0132600, ORGLA10G0133100, ORGLA10G0136200, ORGLA10G0136300, ORGLA10G0137400, ORGLA10G0138300, ORGLA10G0138400, ORGLA10G0139000, ORGLA10G0139300, ORGLA10G0139500, ORGLA10G0139700, ORGLA10G0139900, ORGLA10G0140700, ORGLA10G0140800, ORGLA10G0141000, ORGLA10G0141800, ORGLA10G0143900,
ORGLA10G0144000, ORGLA10G0144100, ORGLA10G0144200, ORGLA10G0144800, ORGLA10G0145100, ORGLA10G0145400, ORGLA10G0146200, ORGLA10G0146500, ORGLA10G0146700, ORGLA10G0147800, ORGLA10G0148000, ORGLA10G0148400, ORGLA10G0149100, ORGLA10G0149500, ORGLA10G0149900, ORGLA10G0150300, ORGLA10G0150700, ORGLA10G0152000, ORGLA10G0161700, ORGLA10G0165400, ORGLA10G0167900, ORGLA11G0001600, ORGLA11G0002600, ORGLA11G0004600, ORGLA11G0004900,
ORGLA11G0006300, ORGLA11G0006400, ORGLA11G0008800, ORGLA11G0008900, ORGLA11G0009700, ORGLA11G0018000, ORGLA11G0020100, ORGLA11G0020400, ORGLA11G0021600, ORGLA11G0021900, ORGLA11G0022400, ORGLA11G0022800, ORGLA11G0023200, ORGLA11G0023900, ORGLA11G0025500, ORGLA11G0026200, ORGLA11G0026300, ORGLA11G0027000, ORGLA11G0027300, ORGLA11G0027900, ORGLA11G0028200, ORGLA11G0028400, ORGLA11G0028600, ORGLA11G0029100, ORGLA11G0030500,
ORGLA11G0030600, ORGLA11G0031400, ORGLA11G0033000, ORGLA11G0033100, ORGLA11G0033500, ORGLA11G0034000, ORGLA11G0034100, ORGLA11G0034400, ORGLA11G0034700, ORGLA11G0034800, ORGLA11G0035000, ORGLA11G0035100, ORGLA11G0035300, ORGLA11G0036700, ORGLA11G0038400, ORGLA11G0039400, ORGLA11G0039500, ORGLA11G0039600, ORGLA11G0040200, ORGLA11G0040500, ORGLA11G0041300, ORGLA11G0042400, ORGLA11G0044300, ORGLA11G0044700, ORGLA11G0045100,
ORGLA11G0047300, ORGLA11G0048000, ORGLA11G0048200, ORGLA11G0050900, ORGLA11G0051900, ORGLA11G0052200, ORGLA11G0052400, ORGLA11G0052500, ORGLA11G0052900, ORGLA11G0054000, ORGLA11G0054200, ORGLA11G0057200, ORGLA11G0058900, ORGLA11G0062400, ORGLA11G0062700, ORGLA11G0063400, ORGLA11G0063800, ORGLA11G0064000, ORGLA11G0064700, ORGLA11G0067100, ORGLA11G0068500, ORGLA11G0068900, ORGLA11G0070100, ORGLA11G0072300, ORGLA11G0072600,
ORGLA11G0073200, ORGLA11G0073400, ORGLA11G0074700, ORGLA11G0080900, ORGLA11G0082300, ORGLA11G0088800, ORGLA11G0090000, ORGLA11G0093800, ORGLA11G0094300, ORGLA11G0094700, ORGLA11G0100100, ORGLA11G0100800, ORGLA11G0101100, ORGLA11G0102700, ORGLA11G0103900, ORGLA11G0107900, ORGLA11G0113400, ORGLA11G0113500, ORGLA11G0113800, ORGLA11G0114600, ORGLA11G0115800, ORGLA11G0116300, ORGLA11G0116600, ORGLA11G0117400, ORGLA11G0117500,
ORGLA11G0121700, ORGLA11G0124900, ORGLA11G0125000, ORGLA11G0128600, ORGLA11G0128700, ORGLA11G0128900, ORGLA11G0129700, ORGLA11G0130000, ORGLA11G0130200, ORGLA11G0130900, ORGLA11G0131500, ORGLA11G0132700, ORGLA11G0133800, ORGLA11G0134500, ORGLA11G0136200, ORGLA11G0136300, ORGLA11G0136700, ORGLA11G0139100, ORGLA11G0142000, ORGLA11G0142200, ORGLA11G0142800, ORGLA11G0143000, ORGLA11G0146400, ORGLA11G0146700, ORGLA11G0148000,
ORGLA11G0148300, ORGLA11G0150300, ORGLA11G0150400, ORGLA11G0151200, ORGLA11G0151500, ORGLA11G0152300, ORGLA11G0153800, ORGLA11G0156600, ORGLA11G0158400, ORGLA11G0160300, ORGLA11G0161400, ORGLA11G0162200, ORGLA11G0162300, ORGLA11G0162500, ORGLA11G0164500, ORGLA11G0164800, ORGLA11G0165400, ORGLA11G0166400, ORGLA11G0168900, ORGLA11G0169100, ORGLA11G0169300, ORGLA11G0172900, ORGLA11G0174000, ORGLA11G0175300, ORGLA11G0175900,
ORGLA11G0176900, ORGLA11G0179800, ORGLA11G0180000, ORGLA11G0180300, ORGLA11G0181700, ORGLA11G0184900, ORGLA11G0186800, ORGLA11G0188200, ORGLA11G0189800, ORGLA11G0190100, ORGLA11G0198500, ORGLA11G0199000, ORGLA11G0199800, ORGLA11G0199900, ORGLA11G0202300, ORGLA11G0203000, ORGLA11G0203100, ORGLA11G0209600, ORGLA11G0212800, ORGLA11G0213200, ORGLA11G0213300, ORGLA11G0213500, ORGLA11G0213700, ORGLA11G0214000, ORGLA11G0219800,
ORGLA11G0219900, ORGLA11G0221200, ORGLA11G0221400, ORGLA11G0221500, ORGLA11G0221600, ORGLA12G0000200, ORGLA12G0000300, ORGLA12G0000800, ORGLA12G0001300, ORGLA12G0001800, ORGLA12G0001900, ORGLA12G0002500, ORGLA12G0002600, ORGLA12G0003100, ORGLA12G0003500, ORGLA12G0004300, ORGLA12G0004400, ORGLA12G0007900, ORGLA12G0008200, ORGLA12G0008300, ORGLA12G0008500, ORGLA12G0008600, ORGLA12G0009300, ORGLA12G0011500, ORGLA12G0011800,
ORGLA12G0011900, ORGLA12G0015200, ORGLA12G0016200, ORGLA12G0016400, ORGLA12G0017700, ORGLA12G0018400, ORGLA12G0020500, ORGLA12G0020800, ORGLA12G0021200, ORGLA12G0021900, ORGLA12G0023800, ORGLA12G0023900, ORGLA12G0025200, ORGLA12G0026000, ORGLA12G0027400, ORGLA12G0027700, ORGLA12G0028300, ORGLA12G0028500, ORGLA12G0028800, ORGLA12G0029500, ORGLA12G0030100, ORGLA12G0031000, ORGLA12G0031400, ORGLA12G0032800, ORGLA12G0033200,
ORGLA12G0033400, ORGLA12G0033900, ORGLA12G0034300, ORGLA12G0035500, ORGLA12G0035600, ORGLA12G0036800, ORGLA12G0037700, ORGLA12G0038600, ORGLA12G0039100, ORGLA12G0039200, ORGLA12G0039900, ORGLA12G0040400, ORGLA12G0040700, ORGLA12G0041900, ORGLA12G0042700, ORGLA12G0043700, ORGLA12G0043800, ORGLA12G0044300, ORGLA12G0044500, ORGLA12G0046400, ORGLA12G0046500, ORGLA12G0046600, ORGLA12G0047000, ORGLA12G0047100, ORGLA12G0047600,
ORGLA12G0047800, ORGLA12G0049600, ORGLA12G0049800, ORGLA12G0049900, ORGLA12G0050500, ORGLA12G0053300, ORGLA12G0054000, ORGLA12G0054300, ORGLA12G0054800, ORGLA12G0055100, ORGLA12G0056000, ORGLA12G0057100, ORGLA12G0059400, ORGLA12G0060100, ORGLA12G0060200, ORGLA12G0061800, ORGLA12G0062700, ORGLA12G0062800, ORGLA12G0065600, ORGLA12G0068300, ORGLA12G0068400, ORGLA12G0071700, ORGLA12G0074500, ORGLA12G0075000, ORGLA12G0075400,
ORGLA12G0077700, ORGLA12G0078200, ORGLA12G0080100, ORGLA12G0080400, ORGLA12G0082500, ORGLA12G0083300, ORGLA12G0083400, ORGLA12G0083900, ORGLA12G0084000, ORGLA12G0086500, ORGLA12G0086800, ORGLA12G0088700, ORGLA12G0091400, ORGLA12G0096300, ORGLA12G0096700, ORGLA12G0096900, ORGLA12G0099200, ORGLA12G0108100, ORGLA12G0109100, ORGLA12G0109400, ORGLA12G0113000, ORGLA12G0113600, ORGLA12G0114300, ORGLA12G0114400, ORGLA12G0115100,
ORGLA12G0115400, ORGLA12G0115700, ORGLA12G0116800, ORGLA12G0116900, ORGLA12G0117400, ORGLA12G0118600, ORGLA12G0120300, ORGLA12G0120700, ORGLA12G0121100, ORGLA12G0122600, ORGLA12G0123100, ORGLA12G0123400, ORGLA12G0124300, ORGLA12G0125600, ORGLA12G0125700, ORGLA12G0125800, ORGLA12G0126000, ORGLA12G0126100, ORGLA12G0126300, ORGLA12G0127800, ORGLA12G0129700, ORGLA12G0130700, ORGLA12G0132400, ORGLA12G0133800, ORGLA12G0134100,
ORGLA12G0135100, ORGLA12G0135500, ORGLA12G0135900, ORGLA12G0137500, ORGLA12G0138000, ORGLA12G0138600, ORGLA12G0138900, ORGLA12G0139600, ORGLA12G0139800, ORGLA12G0139900, ORGLA12G0141000, ORGLA12G0144100, ORGLA12G0144600, ORGLA12G0144700, ORGLA12G0146400, ORGLA12G0146500, ORGLA12G0146600, ORGLA12G0146700, ORGLA12G0147700, ORGLA12G0148100, ORGLA12G0148500, ORGLA12G0148800, ORGLA12G0149600, ORGLA12G0150000, ORGLA12G0151100,
ORGLA12G0152800, ORGLA12G0153000, ORGLA12G0153600, ORGLA12G0154500, ORGLA12G0154700, ORGLA12G0155900, ORGLA12G0156400, ORGLA12G0156900, ORGLA12G0157900, ORGLA12G0158900, ORGLA12G0159500, ORGLA12G0160900, ORGLA12G0161100, ORGLA12G0161300, ORGLA12G0161400, ORGLA12G0161500, ORGLA12G0161900, ORGLA12G0163200, ORGLA12G0164200, ORGLA12G0164400, ORGLA12G0164700, ORGLA12G0164800, ORGLA12G0165600, ORGLA12G0166400, ORGLA12G0169500,
ORGLA12G0170300, ORGLA12G0170700, ORGLA12G0171000, ORGLA12G0173500, ORGLA12G0173700, ORGLA12G0173800, ORGLA12G0174800, ORGLA12G0175400, ORGLA12G0176800, ORGLA12G0177900, ORGLA12G0178100, ORGLA12G0182100, ORGLA12G0182400, ORGLA12G0182900, ORGLA12G0183400, ORGLA12G0184100, ORGLA12G0184200, ORGLA12G0184300, ORGLA12G0186000, ORGLA12G0190900, ORGLA12G0191500, ORGLA12G0196400, ORGLA12G0196500, ORGLA12G0196700, ORGLA12G0197200,
ORGLA12G0197500, ORGLA12G0198000, ORGLA12G0199700, ORGLA12G0200300, ORGLA12G0201200, ORGLA12G0201700, ORGLA12G0201800, ORGLA12G0202200, ORGLA12G0203000, ORGLA12G0203400, ORGLA12G0203600, ORGLA12G0203700, ORGLA12G0205100, PSD2, RBCS, TOP6A
